Propanoyl-CoA degradation in Astyanax mexicanus

Class: Metabolic intermediate metabolism. Proteins placed by automatic annotation (unreviewed entries).

Sub-pathway: succinyl-CoA from propanoyl-CoA
Step 1 of 3: propionyl-CoA carboxylase (EC 6.4.1.3). Genes: ENSAMXG00000000658.2 (W5JZE0)
  propanoyl-CoA + hydrogencarbonate + ATP = (S)-methylmalonyl-CoA + ADP + phosphate + H(+) [RHEA:23720]
  butanoyl-CoA + hydrogencarbonate + ATP = (2S)-ethylmalonyl-CoA + ADP + phosphate + H(+) [RHEA:59520]
